Pathway: Pyruvate metabolism - Sulfurimonas sediminis
KEGG pathway ssei00620
Organism: Sulfurimonas sediminis (Prokaryotes > Bacteria > Campylobacterota > Sulfurimonas)
Genes are placed on KEGG's reference pathway by orthology. The organism may not use every step.
Class: Metabolism > Carbohydrate metabolism

## Pyruvate oxidation, pyruvate => acetyl-CoA (module M00307, complete in this genome)
Step 1: Pyruvate + Thiamin diphosphate => 2-(alpha-Hydroxyethyl)thiamine diphosphate. Pyruvate + Thiamin diphosphate <=> 2-(alpha-Hydroxyethyl)thiamine diphosphate + CO2 (R00014, EC 1.2.4.1). Catalysed by pyruvate dehydrogenase E1 component subunit alpha: FJR45_02725; pyruvate dehydrogenase E1 component subunit beta: FJR45_02730.
Step 2: 2-(alpha-Hydroxyethyl)thiamine diphosphate + Enzyme N6-(lipoyl)lysine <=> [Dihydrolipoyllysine-residue acetyltransferase] S-acetyldihydrolipoyllysine + Thiamin diphosphate (R03270, EC 1.2.4.1). Catalysed by pyruvate dehydrogenase E1 component subunit alpha: FJR45_02725; pyruvate dehydrogenase E1 component subunit beta: FJR45_02730.
Step 3: [Dihydrolipoyllysine-residue acetyltransferase] S-acetyldihydrolipoyllysine <=> Acetyl-CoA + Enzyme N6-(dihydrolipoyl)lysine. Acetyl-CoA + Enzyme N6-(dihydrolipoyl)lysine <=> CoA + [Dihydrolipoyllysine-residue acetyltransferase] S-acetyldihydrolipoyllysine (R02569, EC 2.3.1.12). Catalysed by pyruvate dehydrogenase E2 component (dihydrolipoyllysine-residue acetyltransferase): FJR45_02735.
- Alternative to steps 1-3: Pyruvate => Acetyl-CoA. Pyruvate + CoA + NAD+ <=> Acetyl-CoA + CO2 + NADH + H+ (R00209, EC 1.2.1.104). Catalysed by pyruvate dehydrogenase E1 component subunit alpha: FJR45_02725; pyruvate dehydrogenase E1 component subunit beta: FJR45_02730; dihydrolipoyl dehydrogenase: FJR45_02740; pyruvate dehydrogenase E2 component (dihydrolipoyllysine-residue acetyltransferase): FJR45_02735. Alternatively: 2 Reduced ferredoxin + Acetyl-CoA + CO2 + 2 H+ <=> 2 Oxidized ferredoxin + Pyruvate + CoA (R01196, EC 1.2.7.1, 1.2.7.11). Catalysed by pyruvate ferredoxin oxidoreductase alpha subunit: FJR45_02455, FJR45_02480, FJR45_10930; pyruvate ferredoxin oxidoreductase beta subunit: FJR45_02450, FJR45_02475, FJR45_10925; pyruvate ferredoxin oxidoreductase delta subunit: FJR45_02440, FJR45_02490, FJR45_10935; pyruvate ferredoxin oxidoreductase gamma subunit: FJR45_02445, FJR45_02470, FJR45_10940; 2-oxoglutarate/2-oxoacid ferredoxin oxidoreductase subunit alpha: FJR45_06475; 2-oxoglutarate/2-oxoacid ferredoxin oxidoreductase subunit beta: FJR45_06470. Alternatively: Pyruvate + CoA + Oxidized flavodoxin <=> Acetyl-CoA + CO2 + Reduced flavodoxin (R10866, EC 1.2.8.1). Catalysed by pyruvate synthase (flavodoxin) subunit A: FJR45_10930; pyruvate synthase (flavodoxin) subunit B: FJR45_10925; pyruvate synthase (flavodoxin) subunit C: FJR45_10940; pyruvate synthase (flavodoxin) subunit D: FJR45_10935.
Step 4: Enzyme N6-(dihydrolipoyl)lysine <=> Enzyme N6-(lipoyl)lysine. Enzyme N6-(dihydrolipoyl)lysine + NAD+ <=> Enzyme N6-(lipoyl)lysine + NADH + H+ (R07618, EC 1.8.1.4). Catalysed by dihydrolipoyl dehydrogenase: FJR45_02740.

## Phosphate acetyltransferase-acetate kinase pathway, acetyl-CoA => acetate (module M00579, complete in this genome)
Step 1: Acetyl-CoA <=> Acetyl phosphate. Acetyl-CoA + Orthophosphate <=> CoA + Acetyl phosphate (R00230, EC 2.3.1.8). Catalysed by phosphate acetyltransferase: FJR45_03580.
Step 2: Acetyl phosphate <=> Acetate. ATP + Acetate <=> ADP + Acetyl phosphate (R00315, EC 2.7.2.1). Catalysed by acetate kinase: FJR45_03585.

## Further reactions
- (S)-Malate <=> Pyruvate + CO2. (S)-Malate + NADP+ <=> Pyruvate + CO2 + NADPH + H+ (R00216, EC 1.1.1.40). Catalysed by malate dehydrogenase (oxaloacetate-decarboxylating)(NADP+): FJR45_01120.
- Oxaloacetate <=> (S)-Malate. (S)-Malate + NAD+ <=> Oxaloacetate + NADH + H+ (R00342, EC 1.1.1.37). Catalysed by malate dehydrogenase: mdh (FJR45_06500).
- Pyruvate <=> Phosphoenolpyruvate. ATP + Pyruvate + H2O <=> AMP + Phosphoenolpyruvate + Orthophosphate (R00199, EC 2.7.9.2). Catalysed by pyruvate, water dikinase: ppsA (FJR45_02710).
- Acetate <=> Acetyl adenylate. ATP + Acetate <=> Diphosphate + Acetyl adenylate (R00316, EC 6.2.1.1). Catalysed by acetyl-CoA synthetase: acs (FJR45_07835).
- Acetyl adenylate <=> Acetyl-CoA. Acetyl adenylate + CoA <=> AMP + Acetyl-CoA (R00236, EC 6.2.1.1). Catalysed by acetyl-CoA synthetase: acs.
- Pyruvate => Oxaloacetate. ATP + Pyruvate + HCO3- <=> ADP + Orthophosphate + Oxaloacetate (R00344, EC 6.4.1.1). Catalysed by pyruvate carboxylase subunit A: FJR45_09760; pyruvate carboxylase subunit B: FJR45_04885.
- Acetyl-CoA => Malonyl-CoA. ATP + Acetyl-CoA + HCO3- <=> ADP + Orthophosphate + Malonyl-CoA (R00742, EC 6.4.1.2). Catalysed by acetyl-CoA carboxylase carboxyl transferase subunit alpha: accA (FJR45_03190); acetyl-CoA carboxylase carboxyl transferase subunit beta: FJR45_07075.
- Acetyl-CoA => alpha-Isopropylmalate. alpha-Isopropylmalate + CoA <=> Acetyl-CoA + 3-Methyl-2-oxobutanoic acid + H2O (R01213, EC 2.3.3.13). Catalysed by 2-isopropylmalate synthase: leuA (FJR45_10610).
- Oxaloacetate <=> Phosphoenolpyruvate. ATP + Oxaloacetate <=> ADP + Phosphoenolpyruvate + CO2 (R00341, EC 4.1.1.49). Catalysed by phosphoenolpyruvate carboxykinase (ATP): pckA (FJR45_02995).
- Oxaloacetate => Pyruvate. Oxaloacetate + 2 Sodium cation <=> Pyruvate + CO2 + 2 Sodium cation (R12212, EC 7.2.4.2). Catalysed by oxaloacetate decarboxylase (Na+ extruding) subunit gamma: FJR45_04880; carboxybiotin decarboxylase: FJR45_04890.
- (S)-Malate <=> Fumarate. (S)-Malate <=> Fumarate + H2O (R01082, EC 4.2.1.2). Catalysed by fumarate hydratase, class II: fumC (FJR45_06495).
- (R)-S-Lactoylglutathione => (R)-Lactate. (R)-S-Lactoylglutathione + H2O <=> Glutathione + (R)-Lactate (R01736, EC 3.1.2.6). Catalysed by hydroxyacylglutathione hydrolase: FJR45_08035.

## Compounds on the reference map, across all species
Pyruvate; Acetyl-CoA; Acetate; Oxaloacetate; Succinate; Formate; Thiamin diphosphate; Phosphoenolpyruvate; Malonyl-CoA; Acetaldehyde; Fumarate; (S)-Malate; (S)-Lactate; Acetyl phosphate; (R)-Lactate; Acetoacetyl-CoA; (S)-Lactaldehyde; Ethanol; Methylglyoxal; (R)-Lactaldehyde; (R)-2-Hydroxybutane-1,2,4-tricarboxylate; (R)-2-Ethylmalate; alpha-Isopropylmalate; Acetylenedicarboxylate; (R)-S-Lactoylglutathione; 2-Hydroxyethylenedicarboxylate; 2-(alpha-Hydroxyethyl)thiamine diphosphate; Acetyl adenylate; 2-Propylmalate; Enzyme N6-(lipoyl)lysine; Enzyme N6-(dihydrolipoyl)lysine; [Dihydrolipoyllysine-residue acetyltransferase] S-acetyldihydrolipoyllysine

## Modules complete in this genome
- Phosphate acetyltransferase-acetate kinase pathway, acetyl-CoA => acetate (M00579)
- Pyruvate oxidation, pyruvate => acetyl-CoA (M00307)

## Related pathways
- Glycolysis / Gluconeogenesis; Citrate cycle (TCA cycle); Fatty acid biosynthesis; Alanine, aspartate and glutamate metabolism; Glycine, serine and threonine metabolism; Valine, leucine and isoleucine biosynthesis; Lysine biosynthesis; Glyoxylate and dicarboxylate metabolism; Propanoate metabolism; Butanoate metabolism; Nicotinate and nicotinamide metabolism
